Homologous recombination - Candidatus Comchoanobacter bicostacola
KEGG pathway gbac03440
Organism: Candidatus Comchoanobacter bicostacola (Prokaryotes > Bacteria > other Gammaproteobacteria > Comchoanobacter)
Derived from the reference map by orthology, which does not show that the pathway is active here.
Class: Genetic Information Processing > Replication and repair

Genes:
recJ (MMH89_02835): single-stranded-DNA-specific exonuclease RecJ [K07462; EC 3.1.-.-]
ssb (MMH89_04265): single-stranded DNA-binding protein [K03111]
recR (MMH89_01460): recombination mediator RecR [K06187]
recA (MMH89_02995): recombinase RecA [K03553]
ruvB (MMH89_04295): Holliday junction branch migration DNA helicase RuvB [K03551; EC 5.6.2.4]
ruvC (MMH89_04305): crossover junction endodeoxyribonuclease RuvC [K01159; EC 3.1.21.10]
MMH89_02340: ATP-dependent RecD-like DNA helicase [K03581; EC 3.1.11.5]
dnaE (MMH89_00605): DNA polymerase III subunit alpha [K02337; EC 2.7.7.7]
dnaX (MMH89_01355): DNA polymerase III subunit gamma/tau [K02343; EC 2.7.7.7]
dnaQ (MMH89_03660): DNA polymerase III subunit epsilon [K02342; EC 2.7.7.7]
